MapMan bin: Coenzyme metabolism > thiamine pyrophosphate biosynthesis
Species: Beta vulgaris
Database: MapMan bin assignment (PLAZA 5.0)
Identifier: 7.2
Parent bin: Coenzyme metabolism
Child terms with annotated genes: Coenzyme metabolism > thiamine pyrophosphate biosynthesis > hydroxymethylpyrimidine diphosphate biosynthesis (2); Coenzyme metabolism > thiamine pyrophosphate biosynthesis > thiazole biosynthesis (3); Coenzyme metabolism > thiamine pyrophosphate biosynthesis > thiamine diphosphokinase (1)

Coenzyme metabolism > thiamine pyrophosphate biosynthesis > hydroxymethylpyrimidine diphosphate biosynthesis (2):
EL10Ac4g09762, EL10Ac7g16128

Coenzyme metabolism > thiamine pyrophosphate biosynthesis > thiazole biosynthesis (3):
EL10Ac2g02496, EL10Ac2g02498, EL10Ac3g06772

Coenzyme metabolism > thiamine pyrophosphate biosynthesis > thiamine diphosphokinase (1):
EL10Ac2g03462
